Pyruvate fermentation to lactate in Clonorchis sinensis

Class: Fermentation. Proteins placed by automatic annotation (unreviewed entries).

Sub-pathway: (S)-lactate from pyruvate
Step 1 of 1: L-lactate dehydrogenase (EC 1.1.1.27). Genes: B2KYE3, CLF_107685 (G7YH18), CLF_110966 (H2KV10), CLF_110969 (H2KV11), Q1M156, CSKR_108045 (A0A419PN10)
  (S)-lactate + NAD(+) = pyruvate + NADH + H(+) [RHEA:23444]

Not placed at a step:
Other members. Genes: CLF_110424 (G7YKP5), CSKR_108044 (A0A8T1M6J7), CSKR_108047 (A0A8T1M6W8)
